MapMan bin: Vesicle trafficking > post-Golgi trafficking > vesicle tethering > GARP/EARP complexes > GARP-specific component VPS54
Species: Utricularia gibba
Database: MapMan bin assignment (PLAZA 5.0)
Identifier: 22.3.4.8.4
Parent bin: Vesicle trafficking > post-Golgi trafficking > vesicle tethering > GARP/EARP complexes

Genes assigned to this bin (1):
- unitig_21.g20207
